One subsystem of EMBL GEMs Acinetobacter gyllenbergii NIPH 230, a genome-scale metabolic model of Acinetobacter gyllenbergii NIPH 230: 174 reactions and 8 genes.
The model file names no subsystems; reactions are grouped by the subsystem or pathway that their identifiers have in BiGG, VMH, KEGG or MetaCyc, so a group may be only a fragment of its pathway.

1. (S)-Propane-1,2-diol transport via diffusion (extracellular to periplasm)
   (S)-Propane-1,2-diol [extracellular space] <-> (S)-Propane-1,2-diol [periplasm]
   Genes: WP_023269855.1

2. 4-hydroxyphenylacetaldehyde transport via diffusion (extracellular to periplasm)
   4-Hydroxyphenylacetaldehyde [extracellular space] <-> 4-Hydroxyphenylacetaldehyde [periplasm]
   Genes: WP_023269855.1

3. 5-Dehydro-D-gluconate transport via diffusion (extracellular to periplasm)
   5-Dehydro-D-gluconate [extracellular space] <-> 5-Dehydro-D-gluconate [periplasm]
   Genes: WP_023269855.1

4. 4-aminobutyrate transport via diffusion (extracellular to periplasm)
   4-Aminobutanoate [extracellular space] <-> 4-Aminobutanoate [periplasm]
   Genes: WP_023269855.1

5. Acetoacetate transport via diffusion (extracellular to periplasm)
   Acetoacetate [extracellular space] <-> Acetoacetate [periplasm]
   Genes: WP_023269855.1

6. Acetaldehyde transport via diffusion (extracellular to periplasm)
   Acetaldehyde [extracellular space] <-> Acetaldehyde [periplasm]
   Genes: WP_023269855.1

7. O-Acetyl-L-serine transport via diffusion (extracellular to periplasm)
   O-Acetyl-L-serine [extracellular space] <-> O-Acetyl-L-serine [periplasm]
   Genes: WP_023269855.1

8. Acetate transport via diffusion (extracellular to periplasm)
   Acetate [extracellular space] <-> Acetate [periplasm]
   Genes: WP_023269855.1 or WP_023270755.1

9. Adenine transport via diffusion (extracellular to periplasm)
   Adenine [extracellular space] <-> Adenine [periplasm]
   Genes: WP_023269855.1

10. Agmatine transport via diffusion (extracellular to periplasm)
   Agmatine [extracellular space] <-> Agmatine [periplasm]
   Genes: WP_023269855.1

11. Alpha-ketoglutarate transport via diffusion (extracellular to periplasm)
   2-Oxoglutarate [extracellular space] <-> 2-Oxoglutarate [periplasm]
   Genes: WP_023269855.1

12. D-alanyl-D-alanine (DalaDala) transport via diffusion (extracellular to periplasm)
   D-Alanyl-D-alanine [extracellular space] <-> D-Alanyl-D-alanine [periplasm]
   Genes: WP_023269855.1

13. L-alanine transport via diffusion (extracellular to periplasm)
   L-Alanine [extracellular space] <-> L-Alanine [periplasm]
   Genes: WP_023269855.1

14. Allantoin transport via diffusion (extracellular to periplasm)
   Allantoin [extracellular space] <-> Allantoin [periplasm]
   Genes: WP_023269855.1

15. AMP transport via diffusion (extracellular to periplasm)
   AMP [extracellular space] <-> AMP [periplasm]
   Genes: WP_023269855.1

16. GlcNAc-anhMurNAc transport via diffusion (extracellular to periplasm)
   N-Acetyl-D-glucosamine(anhydrous)N-Acetylmuramic acid [extracellular space] <-> N-Acetyl-D-glucosamine(anhydrous)N-Acetylmuramic acid [periplasm]
   Genes: WP_023269855.1

17. L-arabinose transport via diffusion (extracellular to periplasm)
   L-Arabinose [extracellular space] <-> L-Arabinose [periplasm]
   Genes: WP_023269855.1

18. L-arginine transport via diffusion (extracellular to periplasm)
   L-Arginine [extracellular space] <-> L-Arginine [periplasm]
   Genes: WP_023269855.1 or WP_023270960.1

19. L-asparagine transport via diffusion (extracellular to periplasm)
   L-Asparagine [extracellular space] <-> L-Asparagine [periplasm]
   Genes: WP_023269855.1

20. Arsenite transport via diffusion (extracellular to periplasm)
   Arsenite [extracellular space] <-> Arsenite [periplasm]
   Genes: WP_023269855.1

21. L-aspartate transport via diffusion (extracellular to periplasm)
   L-Aspartate [extracellular space] <-> L-Aspartate [periplasm]
   Genes: WP_023269855.1

22. Beta-alanine transport via diffusion (extracellular to periplasm)
   Beta-Alanine [extracellular space] <-> Beta-Alanine [periplasm]
   Genes: WP_023269855.1

23. Butanesulfonate transport via diffusion (extracellular to periplasm)
   Butanesulfonate [extracellular space] <-> Butanesulfonate [periplasm]
   Genes: WP_023269855.1 or WP_023270755.1

24. Butyrate transport via diffusion (extracellular to periplasm)
   Butyrate (n-C4:0) [extracellular space] <-> Butyrate (n-C4:0) [periplasm]
   Genes: WP_023269855.1 or WP_023270755.1

25. Calcium (Ca+2) transport via diffusion (extracellular to periplasm), EC 3.6.3.8
   Calcium [extracellular space] <-> Calcium [periplasm]
   Genes: WP_023269855.1 or WP_023270755.1

26. Cadmium (Cd+2) transport via diffusion (extracellular to periplasm)
   Cadmium [extracellular space] <-> Cadmium [periplasm]
   Genes: WP_023269855.1 or WP_023270755.1

27. Choline transport via diffusion (extracellular to periplasm)
   Choline [extracellular space] <-> Choline [periplasm]
   Genes: WP_023269855.1

28. Chitobiose transport via diffusion (extracellular to periplasm)
   N,N'-diacetylchitobiose [extracellular space] <-> N,N'-diacetylchitobiose [periplasm]
   Genes: WP_023269855.1

29. Citrate transport via diffusion (extracellular to periplasm)
   Citrate [extracellular space] <-> Citrate [periplasm]
   Genes: WP_016541822.1 or WP_023269855.1

30. Chloride (Cl-1) transport via diffusion (extracellular to periplasm)
   Chloride [extracellular space] <-> Chloride [periplasm]
   Genes: WP_023269855.1 or WP_023270755.1

31. CMP transport via diffusion (extracellular to periplasm)
   CMP [extracellular space] <-> CMP [periplasm]
   Genes: WP_023269855.1

32. Chloramphenicol transport via diffusion (extracellular to periplasm)
   Chloramphenicol [extracellular space] <-> Chloramphenicol [periplasm]
   Genes: WP_023269855.1

33. CO2 transport via diffusion (extracellular to periplasm)
   CO2 [extracellular space] <-> CO2 [periplasm]
   Genes: WP_023269855.1 or WP_023270755.1

34. Cobalt (Co+2) transport via diffusion (extracellular to periplasm)
   Co2+ [extracellular space] <-> Co2+ [periplasm]
   Genes: WP_023269855.1 or WP_023270755.1

35. L-carnitine transport via diffusion (extracellular to periplasm)
   L-Carnitine [extracellular space] <-> L-Carnitine [periplasm]
   Genes: WP_023269855.1

36. Copper (Cu+2) transport via diffusion (extracellular to periplasm)
   Cu2+ [extracellular space] <-> Cu2+ [periplasm]
   Genes: WP_023269855.1 or WP_023270755.1

37. Copper (Cu+1) transport via diffusion (extracellular to periplasm)
   Cu+ [extracellular space] <-> Cu+ [periplasm]
   Genes: WP_023269855.1 or WP_023270755.1

38. Cyanate transport via diffusion (extracellular to periplasm)
   Cyanate [extracellular space] <-> Cyanate [periplasm]
   Genes: WP_023269855.1

39. L-cysteine transport via diffusion (extracellular to periplasm)
   L-Cysteine [extracellular space] <-> L-Cysteine [periplasm]
   Genes: WP_023269855.1

40. Cytidine transport via diffusion (extracellular to periplasm)
   Cytidine [extracellular space] <-> Cytidine [periplasm]
   Genes: WP_023269855.1

41. D-Alanine transport via diffusion (extracellular to periplasm)
   D-Alanine [extracellular space] <-> D-Alanine [periplasm]
   Genes: WP_023269855.1

42. DAMP transport via diffusion (extracellular to periplasm)
   DAMP [extracellular space] <-> DAMP [periplasm]
   Genes: WP_023269855.1

43. D-arabinose transport via diffusion (extracellular to periplasm)
   D Arabinose [extracellular space] <-> D Arabinose [periplasm]
   Genes: WP_023269855.1

44. Decanoate transport via diffusion (extracellular to periplasm)
   Decanoate (n-C10:0) [extracellular space] <-> Decanoate (n-C10:0) [periplasm]
   Genes: WP_023269855.1

45. DCMP transport via diffusion (extracellular to periplasm)
   DCMP [extracellular space] <-> DCMP [periplasm]
   Genes: WP_023269855.1

46. DGMP transport via diffusion (extracellular to periplasm)
   DGMP [extracellular space] <-> DGMP [periplasm]
   Genes: WP_023269855.1

47. Deoxyguanosine transport via diffusion (extracellular to periplasm)
   Deoxyguanosine [extracellular space] <-> Deoxyguanosine [periplasm]
   Genes: WP_023269855.1

48. Dihydroxyacetone transport via diffusion (extracellular to periplasm)
   Dihydroxyacetone [extracellular space] <-> Dihydroxyacetone [periplasm]
   Genes: WP_023269855.1

49. D-lactate transport via diffusion (extracellular to periplasm)
   D-Lactate [extracellular space] <-> D-Lactate [periplasm]
   Genes: WP_023269855.1

50. Dimethyl sulfoxide transport via diffusion (extracellular to periplasm)
   Dimethyl sulfoxide [extracellular space] <-> Dimethyl sulfoxide [periplasm]
   Genes: WP_023269855.1

51. Dimethyl sulfide transport via diffusion (extracellular to periplasm)
   Dimethyl sulfide [extracellular space] <-> Dimethyl sulfide [periplasm]
   Genes: WP_023269855.1

52. Doxorubicin transport via diffusion (extracellular to periplasm)
   Doxorubicin [extracellular space] <-> Doxorubicin [periplasm]
   Genes: WP_023269855.1

53. D-serine transport via diffusion (extracellular to periplasm)
   D-Serine [extracellular space] <-> D-Serine [periplasm]
   Genes: WP_023269855.1

54. DTMP transport via diffusion (extracellular to periplasm)
   DTMP [extracellular space] <-> DTMP [periplasm]
   Genes: WP_023269855.1

55. Ethanesulfonate transport via diffusion (extracellular to periplasm)
   Ethanesulfonate [extracellular space] <-> Ethanesulfonate [periplasm]
   Genes: WP_023269855.1 or WP_023270755.1

56. Ethanol transport via diffusion (extracellular to periplasm)
   Ethanol [extracellular space] <-> Ethanol [periplasm]
   Genes: WP_023269855.1 or WP_023270755.1

57. Formaldehyde transport via diffusion (extracellular to periplasm)
   Formaldehyde [extracellular space] <-> Formaldehyde [periplasm]
   Genes: WP_023269855.1

58. Iron (II) transport via diffusion (extracellular to periplasm)
   Fe2+ [extracellular space] <-> Fe2+ [periplasm]
   Genes: WP_023269855.1 or WP_023270755.1

59. Iron (III) transport via diffusion (extracellular to periplasm)
   Fe3+ [extracellular space] <-> Fe3+ [periplasm]
   Genes: WP_023269855.1 or WP_023270755.1

60. Fumarate transport via diffusion (extracellular to periplasm)
   Fumarate [extracellular space] <-> Fumarate [periplasm]
   Genes: WP_023269855.1

61. Fusidic acid transport via diffusion (extracellular to periplasm)
   Fusidic acid [extracellular space] <-> Fusidic acid [periplasm]
   Genes: WP_023269855.1

62. Glycero-3-phosphocholine transport via diffusion (extracellular to periplasm)
   Sn-Glycero-3-phosphocholine [extracellular space] <-> Sn-Glycero-3-phosphocholine [periplasm]
   Genes: WP_023269855.1

63. Glycero-3-phosphoethanolamine transport via diffusion (extracellular to periplasm)
   Sn-Glycero-3-phosphoethanolamine [extracellular space] <-> Sn-Glycero-3-phosphoethanolamine [periplasm]
   Genes: WP_023269855.1

64. Glycerophoglycerol transport via diffusion (extracellular to periplasm)
   Glycerophosphoglycerol [extracellular space] <-> Glycerophosphoglycerol [periplasm]
   Genes: WP_023269855.1

65. Glycero-3-phospho-1-inositol transport via diffusion (extracellular to periplasm)
   Sn-Glycero-3-phospho-1-inositol [extracellular space] <-> Sn-Glycero-3-phospho-1-inositol [periplasm]
   Genes: WP_023269855.1

66. Glycerophosphserine transport via diffusion (extracellular to periplasm)
   Glycerophosphoserine [extracellular space] <-> Glycerophosphoserine [periplasm]
   Genes: WP_023269855.1

67. Beta D-galactose transport via diffusion (extracellular to periplasm)
   Beta D-Galactose [extracellular space] <-> Beta D-Galactose [periplasm]
   Genes: WP_023269855.1

68. D-galactarte transport via diffusion (extracellular to periplasm)
   D-Galactarate [extracellular space] <-> D-Galactarate [periplasm]
   Genes: WP_023269855.1

69. D-galactose transport via diffusion (extracellular to periplasm)
   D-Galactose [extracellular space] <-> D-Galactose [periplasm]
   Genes: WP_023269855.1

70. D-gluconate transport via diffusion (extracellular to periplasm)
   D-Gluconate [extracellular space] <-> D-Gluconate [periplasm]
   Genes: WP_023269855.1

71. D-glucarate transport via diffusion (extracellular to periplasm)
   D-Glucarate [extracellular space] <-> D-Glucarate [periplasm]
   Genes: WP_023269855.1

72. Glucose transport via diffusion (extracellular to periplasm)
   D-Glucose [extracellular space] <-> D-Glucose [periplasm]
   Genes: WP_016540621.1 or WP_023269855.1

73. D-glucuronat transport via diffusion (extracellular to periplasm)
   D-Glucuronate [extracellular space] <-> D-Glucuronate [periplasm]
   Genes: WP_023269855.1 or WP_023270755.1

74. L-glutamine transport via diffusion (extracellular to periplasm)
   L-Glutamine [extracellular space] <-> L-Glutamine [periplasm]
   Genes: WP_023269855.1

75. L-glutamate transport via diffusion (extracellular to periplasm)
   L-Glutamate [extracellular space] <-> L-Glutamate [periplasm]
   Genes: WP_023269855.1

76. Glyceraldehyde transport via diffusion (extracellular to periplasm)
   D-Glyceraldehyde [extracellular space] <-> D-Glyceraldehyde [periplasm]
   Genes: WP_023269855.1

77. Glycine betaine transport via diffusion (extracellular to periplasm)
   Glycine betaine [extracellular space] <-> Glycine betaine [periplasm]
   Genes: WP_023269855.1

78. Glycerol-2-phosphate transport via diffusion (extracellular to periplasm)
   Glycerol 2-phosphate [extracellular space] <-> Glycerol 2-phosphate [periplasm]
   Genes: WP_023269855.1

79. Glycerol-3-phosphate transport via diffusion (extracellular to periplasm)
   Glycerol 3-phosphate [extracellular space] <-> Glycerol 3-phosphate [periplasm]
   Genes: WP_023269855.1

80. D-glycerate transport via diffusion (extracellular to periplasm)
   (R)-Glycerate [extracellular space] <-> (R)-Glycerate [periplasm]
   Genes: WP_023269855.1

81. Glycolate transport via diffusion (extracellular to periplasm)
   Glycolate [extracellular space] <-> Glycolate [periplasm]
   Genes: WP_023269855.1

82. Glycerol transport via diffusion (extracellular to periplasm)
   Glycerol [extracellular space] <-> Glycerol [periplasm]
   Genes: WP_016540621.1 or WP_023269855.1 or WP_023270755.1

83. Glycine transport via diffusion (extracellular to periplasm)
   Glycine [extracellular space] <-> Glycine [periplasm]
   Genes: WP_023269855.1

84. GMP transport via diffusion (extracellular to periplasm)
   GMP [extracellular space] <-> GMP [periplasm]
   Genes: WP_023269855.1

85. Guanosine transport via diffusion (extracellular to periplasm)
   Guanosine [extracellular space] <-> Guanosine [periplasm]
   Genes: WP_023269855.1

86. Hydrogen peroxide transport via diffusion (external)
   Hydrogen peroxide [extracellular space] <-> Hydrogen peroxide [periplasm]
   Genes: WP_023269855.1

87. H2O transport via diffusion (extracellular to periplasm)
   H2O [extracellular space] <-> H2O [periplasm]
   Genes: NG55_RS05950 or WP_023269855.1 or WP_023270437.1 or WP_023270755.1 or WP_023271521.1 (can also be spontaneous)

88. H2s transport via diffusion (extracellular to periplasm)
   Hydrogen sulfide [extracellular space] <-> Hydrogen sulfide [periplasm]
   Genes: WP_023269855.1

89. Hydrogen transport via diffusion (extracellular to periplasm)
   H2 [extracellular space] <-> H2 [periplasm]
   Genes: WP_023269855.1 or WP_023270755.1

90. 3-hydroxycinnamic acid transport via diffusion (extracellular to periplasm)
   3-hydroxycinnamic acid [extracellular space] <-> 3-hydroxycinnamic acid [periplasm]
   Genes: WP_023269855.1

91. L-histidine transport via diffusion (extracellular to periplasm)
   L-Histidine [extracellular space] <-> L-Histidine [periplasm]
   Genes: WP_023269855.1

92. L-homoserine transport via diffusion (extracellular to periplasm)
   L-Homoserine [extracellular space] <-> L-Homoserine [periplasm]
   Genes: WP_023269855.1

93. 3-(3-hydroxyphenyl)propionate transport via diffusion (extracellular to periplasm)
   3-(3-hydroxy-phenyl)propionate [extracellular space] <-> 3-(3-hydroxy-phenyl)propionate [periplasm]
   Genes: WP_023269855.1

94. Proton transport via diffusion (extracellular to periplasm)
   H+ [extracellular space] <-> H+ [periplasm]
   Genes: WP_023269855.1 or WP_023270755.1

95. Hexanoate transport via diffusion (extracellular to periplasm)
   Hexanoate (n-C6:0) [extracellular space] <-> Hexanoate (n-C6:0) [periplasm]
   Genes: WP_023269855.1

96. Hypoxanthine transport via diffusion (extracellular to periplasm)
   Hypoxanthine [extracellular space] <-> Hypoxanthine [periplasm]
   Genes: WP_023269855.1 or WP_023270755.1

97. Citrate transport via diffusion extracellular to periplasm
   Isocitrate [extracellular space] <-> Isocitrate [periplasm]
   Genes: WP_016541822.1 or WP_023269855.1

98. L-isoleucine transport via diffusion (extracellular to periplasm)
   L-Isoleucine [extracellular space] <-> L-Isoleucine [periplasm]
   Genes: WP_023269855.1 or WP_023270755.1

99. IMP transport via diffusion (extracellular to periplasm)
   IMP [extracellular space] <-> IMP [periplasm]
   Genes: WP_023269855.1

100. Indole transport via diffusion (extracellular to periplasm)
   Indole [extracellular space] <-> Indole [periplasm]
   Genes: WP_023269855.1

101. Inositol transport via diffusion (extracellular to periplasm)
   Myo-Inositol [extracellular space] <-> Myo-Inositol [periplasm]
   Genes: WP_023269855.1

102. Isethionate transport via diffusion (extracellular to periplasm)
   Isethionic acid [extracellular space] <-> Isethionic acid [periplasm]
   Genes: WP_023269855.1 or WP_023270755.1

103. Potassium transport via diffusion (extracellular to periplasm)
   Potassium [extracellular space] <-> Potassium [periplasm]
   Genes: WP_023269855.1 or WP_023270755.1

104. L-alanyl-L-glutamate transport via diffusion (extracellular to periplasm)
   L-alanine-L-glutamate [extracellular space] <-> L-alanine-L-glutamate [periplasm]
   Genes: WP_023269855.1

105. Lactose transport via diffusion (extracellular to periplasm)
   Lactose [extracellular space] <-> Lactose [periplasm]
   Genes: WP_023269855.1

106. L-leucine transport via diffusion (extracellular to periplasm)
   L-Leucine [extracellular space] <-> L-Leucine [periplasm]
   Genes: WP_023269855.1 or WP_023270755.1

107. L-lactate transport via diffusion (extracellular to periplasm)
   L-Lactate [extracellular space] <-> L-Lactate [periplasm]
   Genes: WP_023269855.1

108. L-lysine transport via diffusion (extracellular to periplasm)
   L-Lysine [extracellular space] <-> L-Lysine [periplasm]
   Genes: WP_023269855.1 or WP_023270755.1 or WP_023270960.1

109. D-Malate transport via diffusion (extracellular to periplasm)
   D-Malate [extracellular space] <-> D-Malate [periplasm]
   Genes: WP_023269855.1

110. Malate transport via diffusion (extracellular to periplasm)
   L-Malate [extracellular space] <-> L-Malate [periplasm]
   Genes: WP_023269855.1

111. Melibiose transport via diffusion (extracellular to periplasm)
   Melibiose [extracellular space] <-> Melibiose [periplasm]
   Genes: WP_023269855.1

112. Methanol transport via diffusion (extracellular to periplasm)
   Methanol [extracellular space] <-> Methanol [periplasm]
   Genes: WP_023269855.1 or WP_023270755.1

113. L-methionine transport via diffusion (extracellular to periplasm)
   L-Methionine [extracellular space] <-> L-Methionine [periplasm]
   Genes: WP_023269855.1

114. Magnesium (Mg+2) transport via diffusion (extracellular to periplasm)
   Magnesium [extracellular space] <-> Magnesium [periplasm]
   Genes: WP_023269855.1 or WP_023270755.1

115. Minocycline transport via diffusion (extracellular to periplasm)
   Minocycline [extracellular space] <-> Minocycline [periplasm]
   Genes: WP_023269855.1

116. S-methyl-L-methionine transport via diffusion (extracellular to periplasm)
   S-Methyl-L-methionine [extracellular space] <-> S-Methyl-L-methionine [periplasm]
   Genes: WP_023269855.1

117. Manganese (Mn+2) transport via diffusion (extracellular to periplasm)
   Mn2+ [extracellular space] <-> Mn2+ [periplasm]
   Genes: WP_023269855.1 or WP_023270755.1

118. Molybdate transport via diffusion (extracellular to periplasm)
   Molybdate [extracellular space] <-> Molybdate [periplasm]
   Genes: WP_023269855.1 or WP_023270755.1

119. Methanesulfonate transport via diffusion (extracellular to periplasm)
   Methanesulfonate [extracellular space] <-> Methanesulfonate [periplasm]
   Genes: WP_023269855.1 or WP_023270755.1

120. Nitrious oxide transport via diffusion (extracellular to periplasm)
   Nitrous oxide [extracellular space] <-> Nitrous oxide [periplasm]
   Genes: WP_023269855.1

121. Nicotinic acid transport via diffusion (extracellular to periplasm)
   Nicotinate [extracellular space] <-> Nicotinate [periplasm]
   Genes: WP_023269855.1

122. Sodium transport via diffusion (extracellular to periplasm)
   Sodium [extracellular space] <-> Sodium [periplasm]
   Genes: WP_023269855.1 or WP_023270755.1

123. Ammonia transport via diffusion (extracellular to periplasm)
   Ammonium [extracellular space] <-> Ammonium [periplasm]
   Genes: WP_023269855.1 or WP_023270755.1 (can also be spontaneous)

124. Nickel transport via diffusion (extracellular to periplasm)
   Nickel [extracellular space] <-> Nickel [periplasm]
   Genes: WP_023269855.1 or WP_023270755.1

125. NMN transport via diffusion (extracellular to periplasm)
   NMN [extracellular space] <-> NMN [periplasm]
   Genes: WP_023269855.1

126. Nitrite transport via diffusion (extracellular to periplasm)
   Nitrite [extracellular space] <-> Nitrite [periplasm]
   Genes: WP_023269855.1 or WP_023270755.1

127. Nitrate transport via diffusion (extracellular to periplasm)
   Nitrate [extracellular space] <-> Nitrate [periplasm]
   Genes: WP_023269855.1 or WP_023270755.1

128. Nitric oxide transport via diffusion (extracellular to periplasm)
   Nitric oxide [extracellular space] <-> Nitric oxide [periplasm]
   Genes: WP_023269855.1

129. Oxygen transport via diffusion (extracellular to periplasm)
   O2 [extracellular space] <-> O2 [periplasm]
   Genes: WP_023269855.1

130. Oxaloacetate transport via diffusion extracellular to periplasm, EC 5.3.2.2
   Oxaloacetate [extracellular space] <-> Oxaloacetate [periplasm]
   Genes: WP_023269855.1

131. Octanoate transport via diffusion (extracellular to periplasm)
   Octanoate (n-C8:0) [extracellular space] <-> Octanoate (n-C8:0) [periplasm]
   Genes: WP_023269855.1

132. Ornithine transport via diffusion (extracellular to periplasm)
   Ornithine [extracellular space] <-> Ornithine [periplasm]
   Genes: WP_023269855.1

133. Orotate transport via diffusion (extracellular to periplasm)
   Orotate [extracellular space] <-> Orotate [periplasm]
   Genes: WP_023269855.1

134. Phenethylacetaldehyde transport via diffusion (extracellular to periplasm)
   Phenylacetaldehyde [extracellular space] <-> Phenylacetaldehyde [periplasm]
   Genes: WP_023269855.1

135. L-phenylalanine transport via diffusion (extracellular to periplasm)
   L-Phenylalanine [extracellular space] <-> L-Phenylalanine [periplasm]
   Genes: WP_023269855.1

136. Phosphate transport via diffusion (extracellular to periplasm)
   Phosphate [extracellular space] <-> Phosphate [periplasm]
   Genes: WP_023269855.1 or WP_023270755.1

137. Propionate transport via diffusion
   Propionate (n-C3:0) [extracellular space] <-> Propionate (n-C3:0) [periplasm]
   Genes: WP_023269855.1 or WP_023270755.1

138. 3-phenylpropionate transport via diffusion (extracellular to periplasm)
   Phenylpropanoate [extracellular space] <-> Phenylpropanoate [periplasm]
   Genes: WP_023269855.1

139. L-Prolinylglycine transport via diffusion (extracellular to periplasm)
   L-Prolinylglycine [extracellular space] <-> L-Prolinylglycine [periplasm]
   Genes: WP_023269855.1

140. L-proline transport via diffusion (extracellular to periplasm)
   L-Proline [extracellular space] <-> L-Proline [periplasm]
   Genes: WP_023269855.1

141. Putrescine transport via diffusion (extracellular to periplasm)
   Putrescine [extracellular space] <-> Putrescine [periplasm]
   Genes: WP_023269855.1

142. Pyridoxamine transport via diffusion (extracellular)
   Pyridoxamine [extracellular space] <-> Pyridoxamine [periplasm]
   Genes: WP_023269855.1

143. Pyridoxine transport via diffusion (extracellular)
   Pyridoxine [extracellular space] <-> Pyridoxine [periplasm]
   Genes: WP_023269855.1

144. Pyruvate transport via diffusion (extracellular to periplasm)
   Pyruvate [extracellular space] <-> Pyruvate [periplasm]
   Genes: WP_023269855.1 or WP_023270755.1

145. Quinate transport via diffusion (extracellular to periplasm)
   Quinate [extracellular space] <-> Quinate [periplasm]
   Genes: WP_023269855.1

146. L-serine transport via diffusion (extracellular to periplasm)
   L-Serine [extracellular space] <-> L-Serine [periplasm]
   Genes: WP_023269855.1

147. Shikimate transport via diffusion (extracellular to periplasm)
   Shikimate [extracellular space] <-> Shikimate [periplasm]
   Genes: WP_023269855.1

148. Sulfite transport via diffusion (extracellular to periplasm)
   Sulfite [extracellular space] <-> Sulfite [periplasm]
   Genes: WP_023269855.1 or WP_023270755.1

149. Sulfate transport via diffusion (extracellular to periplasm)
   Sulfate [extracellular space] <-> Sulfate [periplasm]
   Genes: WP_023269855.1 or WP_023270755.1

150. Succinate transport via diffusion (extracellular to periplasm)
   Succinate [extracellular space] <-> Succinate [periplasm]
   Genes: WP_023269855.1

151. Sucrose transport transport via diffusion (extracellular to periplasm)
   Sucrose [extracellular space] <-> Sucrose [periplasm]
   Genes: WP_023269855.1

152. Sulfoaceate transport via diffusion (extracellular to periplasm)
   Sulfoacetate [extracellular space] <-> Sulfoacetate [periplasm]
   Genes: WP_023269855.1 or WP_023270755.1

153. D-tartrate transport via diffusion (extracellular to periplasm)
   D-tartrate [extracellular space] <-> D-tartrate [periplasm]
   Genes: WP_023269855.1

154. Taurine transport via diffusion (extracellular to periplasm)
   Taurine [extracellular space] <-> Taurine [periplasm]
   Genes: WP_023269855.1 or WP_023270755.1

155. Tetrathionate transport via diffusion extracellular to periplasm
   Tetrathionate [extracellular space] <-> Tetrathionate [periplasm]
   Genes: WP_023269855.1

156. Thymidine transport via diffusion (extracellular to periplasm)
   Thymidine [extracellular space] <-> Thymidine [periplasm]
   Genes: WP_023269855.1

157. Thiamine transport via diffusion (extracellular to periplasm)
   Thiamin [extracellular space] <-> Thiamin [periplasm]
   Genes: WP_023269855.1

158. L-threonine transport via diffusion (extracellular to periplasm)
   L-Threonine [extracellular space] <-> L-Threonine [periplasm]
   Genes: WP_023269855.1

159. Trimethylamine N-oxide transport via diffusion (extracellular to periplasm)
   Trimethylamine N-oxide [extracellular space] <-> Trimethylamine N-oxide [periplasm]
   Genes: WP_023269855.1

160. Trimethylamine transport via diffusion (extracellular to periplasm)
   Trimethylamine [extracellular space] <-> Trimethylamine [periplasm]
   Genes: WP_023269855.1

161. Trehalose transport via diffusion (extracellular to periplasm)
   Trehalose [extracellular space] <-> Trehalose [periplasm]
   Genes: WP_023269855.1

162. L-tryptophan transport via diffusion (extracellular to periplasm)
   L-Tryptophan [extracellular space] <-> L-Tryptophan [periplasm]
   Genes: WP_023269855.1

163. Thiosulfate transport via diffusion (extracellular to periplasm)
   Thiosulfate [extracellular space] <-> Thiosulfate [periplasm]
   Genes: WP_023269855.1 or WP_023270755.1

164. Tetracycline transport via diffusion (extracellular to periplasm)
   Tetracycline [extracellular space] <-> Tetracycline [periplasm]
   Genes: WP_023269855.1

165. Tyramine transport via diffusion (extracellular to periplasm)
   Tyramine [extracellular space] <-> Tyramine [periplasm]
   Genes: WP_023269855.1

166. L-tyrosine transport via diffusion (extracellular to periplasm)
   L-Tyrosine [extracellular space] <-> L-Tyrosine [periplasm]
   Genes: WP_023269855.1

167. UMP transport via diffusion (extracellular to periplasm)
   UMP [extracellular space] <-> UMP [periplasm]
   Genes: WP_023269855.1

168. Uracil transport via diffusion (extracellular to periplasm)
   Uracil [extracellular space] <-> Uracil [periplasm]
   Genes: WP_023269855.1

169. Urea transport via diffusion (extracellular to periplasm)
   Urea [extracellular space] <-> Urea [periplasm]
   Genes: WP_023269855.1

170. L-valine transport via diffusion (extracellular to periplasm)
   L-Valine [extracellular space] <-> L-Valine [periplasm]
   Genes: WP_023269855.1 or WP_023270755.1

171. Xanthine transport via diffusion (extracellular to periplasm)
   Xanthine [extracellular space] <-> Xanthine [periplasm]
   Genes: WP_023269855.1

172. XMP transport via diffusion (extracellular to periplasm)
   Xanthosine 5'-phosphate [extracellular space] <-> Xanthosine 5'-phosphate [periplasm]
   Genes: WP_023269855.1

173. Xanthosine transport via diffusion (extracellular to periplasm)
   Xanthosine [extracellular space] <-> Xanthosine [periplasm]
   Genes: WP_023269855.1

174. Zinc (Zn+2) transport via diffusion (extracellular to periplasm)
   Zinc [extracellular space] <-> Zinc [periplasm]
   Genes: WP_023269855.1 or WP_023270755.1

Genes: WP_023269855.1, WP_023270755.1, WP_023270960.1, WP_016541822.1, WP_016540621.1, NG55_RS05950, WP_023270437.1, WP_023271521.1

Subsystem: Transport, Outer Membrane Porin